# Inositol phosphate metabolism - Enterococcus dispar
KEGG pathway eds00562
Organism: Enterococcus dispar (Prokaryotes > Bacteria > Bacilli > Enterococcus)
Genes are placed on KEGG's reference pathway by orthology. The organism may not use every step.
Class: Metabolism > Carbohydrate metabolism

Reactions
- 1D-myo-Inositol 3-phosphate => myo-Inositol. 1D-myo-Inositol 3-phosphate + H2O <=> myo-Inositol + Orthophosphate (R01187, EC 3.1.3.25). Catalysed by myo-inositol-1(or 4)-monophosphatase: PML78_00105.
- Inositol 1-phosphate => myo-Inositol. Inositol 1-phosphate + H2O <=> myo-Inositol + Orthophosphate (R01185, EC 3.1.3.25). Catalysed by myo-inositol-1(or 4)-monophosphatase: PML78_00105.
- Glycerone phosphate => D-Glyceraldehyde 3-phosphate. D-Glyceraldehyde 3-phosphate <=> Glycerone phosphate (R01015, EC 5.3.1.1). Catalysed by triosephosphate isomerase (TIM): tpiA (PML78_11735).
- myo-Inositol 4-phosphate => myo-Inositol. myo-Inositol 4-phosphate + H2O <=> myo-Inositol + Orthophosphate (R01186, EC 3.1.3.25). Catalysed by myo-inositol-1(or 4)-monophosphatase: PML78_00105.
